Fructose and mannose metabolism in Brachyspira aalborgi PC4597II
Subsystem of AGORA2 Brachyspira aalborgi PC4597II, a genome-scale metabolic model of Brachyspira aalborgi PC4597II, version 2.01. It holds 11 reactions and 12 genes.

reaction | equation | compartment | EC | gene rule | PMID
D-Fructose 1-Phosphate D-Glyceraldehyde-3-Phosphate-Lyase | D-Fructose 1-phosphate <-> Dihydroxyacetone phosphate + D-Glyceraldehyde | cytosol | 4.1.2.13 | Brachyspira_aalborgi_PC4597II__.RAST.CDS.2228 or Brachyspira_aalborgi_PC4597II__.RAST.CDS.1616 | -
L-fuculose 1-phosphate aldolase | L-Fuculose 1-phosphate <-> Dihydroxyacetone phosphate + (S)-lactaldehyde | cytosol | 4.1.2.17 | Brachyspira_aalborgi_PC4597II__.RAST.CDS.2221 | -
L-fucose isomerase | L-fucose <-> L-fuculose | cytosol | 5.3.1.25 | Brachyspira_aalborgi_PC4597II__.RAST.CDS.2217 | -
Hexokinase (D-Mannose:ATP) | ATP + D-Mannose -> ADP + H+ + D-Mannose 6-phosphate | cytosol | 2.7.1.1, 2.7.1.7 | - | -
Mannose-6-Phosphate Isomerase | D-Mannose 6-phosphate <-> D-Fructose 6-phosphate | cytosol | 5.3.1.8 | Brachyspira_aalborgi_PC4597II__.RAST.CDS.116 or Brachyspira_aalborgi_PC4597II__.RAST.CDS.898 | -
Phosphomannomutase | D-Mannose 1-phosphate <-> D-Mannose 6-phosphate | cytosol | 5.4.2.8 | Brachyspira_aalborgi_PC4597II__.RAST.CDS.256 | -
Hexokinase (D-Fructose:ATP) | ATP + D-Fructose -> ADP + D-Fructose 6-phosphate + H+ | cytosol | 2.7.1.1, 2.7.1.4 | Brachyspira_aalborgi_PC4597II__.RAST.CDS.125 | -
Mannose-1-Phosphate Guanylyltransferase (GDP) | GDP + H+ + D-Mannose 1-phosphate -> GDP-alpha-D-mannose(2-) + phosphate | cytosol | 2.7.7.22 | Brachyspira_aalborgi_PC4597II__.RAST.CDS.1309 | -
GDP-D-Mannose Dehydratase | GDP-alpha-D-mannose(2-) -> GDP-4-dehydro-6-deoxy-alpha-D-mannose(2-) + H2O | cytosol | 4.2.1.47 | Brachyspira_aalborgi_PC4597II__.RAST.CDS.1752 | -
GDP-L-Fucose Synthase | GDP-4-dehydro-6-deoxy-alpha-D-mannose(2-) + H+ + NADPH -> GDP-L-fucose(2-) + NADP+ | cytosol | 1.1.1.271 | Brachyspira_aalborgi_PC4597II__.RAST.CDS.1751 | -
rhamnulokinase | ATP + L-Rhamnulose -> ADP + H+ + L-Rhamnulose 1-phosphate | cytosol | 2.7.1.5 | Brachyspira_aalborgi_PC4597II__.RAST.CDS.2220 | -